Organism: Fusarium pseudoanthophilum. Proteins placed by automatic annotation (unreviewed entries).

Sub-pathway: chorismate from D-erythrose 4-phosphate and phosphoenolpyruvate
Step 1 of 7: 3-deoxy-7-phosphoheptulonate synthase (EC 2.5.1.54). Genes: FPANT_4412 (A0A8H5PGU7)
  D-erythrose 4-phosphate + phosphoenolpyruvate + H2O = 7-phospho-2-dehydro-3-deoxy-D-arabino-heptonate + phosphate [RHEA:14717]
Step 7 of 7: chorismate synthase (EC 4.2.3.5). Genes: FPANT_5514 (A0A8H5P8M1)
  5-O-(1-carboxyvinyl)-3-phosphoshikimate = chorismate + phosphate [RHEA:21020]

Not placed at a step:
Other members. Genes: FPANT_1372 (A0A8H5PXQ0)

Pathway: chorismate biosynthesis (metabolic intermediate biosynthesis) in Fusarium pseudoanthophilum.
